EMBL GEMs Sulfitobacter brevis DSM 11443: Lipids
Organism: Sulfitobacter brevis DSM 11443
6 reactions and 5 genes.
The model file names no subsystems; reactions are grouped by the subsystem or pathway that their identifiers have in BiGG, VMH, KEGG or MetaCyc, so a group may be only a fragment of its pathway.

1. Acetyl CoA C acyltransferase  decanoyl CoA (ACACT5r_1), EC 2.3.1.16
   Acetyl-CoA + Decanoyl CoA <-> 3-Oxododecanoyl-CoA + CoA  (cytosol)

2. Acetyl CoA C acyltransferase  dodecanoyl CoA (ACACT6r_1)
   Acetyl-CoA + Dodecanoyl CoA n C120CoA <-> 3-Oxotetradecanoyl-CoA + CoA  (cytosol)

3. Acyl CoA dehydrogenase  2 methylbutnoyl CoA (ACOAD20), EC 1.3.99.2
   O2 + 2 2-Methylbutanoyl-CoA -> 2 H2O + 2 Trans-2-Methylbut-2-enoyl-CoA  (cytosol)
   Genes: WP_093923201.1 or WP_093923562.1

4. Acyl CoA dehydrogenase  decanoyl CoA (ACOAD4_1), EC 1.1.1, 1.3.99.3
   NAD+ + Decanoyl CoA <-> Trans-Dec-2-enoyl-CoA + H+ + NADH  (cytosol)
   Genes: WP_093923770.1

5. Acyl CoA dehydrogenase  dodecanoyl CoA (ACOAD5_1)
   NAD+ + Dodecanoyl CoA n C120CoA <-> H+ + NADH + Trans Dodec 2 enoyl CoA  (cytosol)
   Genes: WP_093923770.1

6. B-ketoacyl synthetase (n-C14:0) (KAS2), EC 2.3.1.41
   Acetyl-CoA + 17 H+ + 6 Malonyl-CoA + 12 NADPH -> 6 CO2 + 7 CoA + 5 H2O + 12 NADP+ + Tetradecanoate (n-C14:0)  (cytosol)
   Genes: WP_093923597.1 and WP_093925237.1

Genes: WP_093923201.1, WP_093923562.1, WP_093923770.1, WP_093923597.1, WP_093925237.1